NADH dehydrogenase in Agathobacter rectalis ATCC 33656

Genome GCF_000020605.1 (Clostridia); 1 of 15 orthologous groups present.

- NuoI, Formate hydrogenlyase subunit 6/NADH:ubiquinone oxidoreductase 23 kD subunit (chain I) (COG1143; EC 7.1.1.2): EUBREC_RS00520 (WP_015517610.1, 56 aa)
  a ubiquinone + NADH + 5 H(+)(in) = a ubiquinol + NAD(+) + 4 H(+)(out)
Not found in this genome: NuoB (COG0377), NuoD (COG0649), NuoK (COG0713), NuoA (COG0838), NuoJ (COG0839), NuoC (COG0852), NuoH (COG1005), NuoN (COG1007), NuoM (COG1008), NuoL (COG1009), NuoG (COG1034), NuoF (COG1894), NuoE (COG1905), NDUFA12 (COG3761)
